Citrate cycle (TCA cycle) - Brevipalpus obovatus
KEGG pathway bobo00020
Organism: Brevipalpus obovatus (Eukaryotes > Animals > other Arthropods > Chelicerates)
Derived from the reference map by orthology, which does not show that the pathway is active here.
Only part of this genome's gene assignments is listed here.
Class: Metabolism > Carbohydrate metabolism

Reactions
Citrate <=> cis-Aconitate. Citrate <=> cis-Aconitate + H2O (R01325, EC 4.2.1.3). Catalysed by aconitate hydratase: mAcon1 (141855706), 141858226.
cis-Aconitate <=> Isocitrate. Isocitrate <=> cis-Aconitate + H2O (R01900, EC 4.2.1.3). Catalysed by aconitate hydratase: mAcon1, 141858226.
Enzyme N6-(dihydrolipoyl)lysine <=> Enzyme N6-(lipoyl)lysine. Enzyme N6-(dihydrolipoyl)lysine + NAD+ <=> Enzyme N6-(lipoyl)lysine + NADH + H+ (R07618, EC 1.8.1.4). Catalysed by dihydrolipoyl dehydrogenase: 141849759.
Succinyl-CoA <=> Succinate. GTP + Succinate + CoA <=> GDP + Orthophosphate + Succinyl-CoA (R00432, EC 6.2.1.4). Catalysed by succinyl-CoA synthetase alpha subunit: Scsalpha1 (141855257); succinyl-CoA synthetase beta subunit: ScsbetaA (141854586).
Succinyl-CoA <=> Succinate. ITP + Succinate + CoA <=> IDP + Orthophosphate + Succinyl-CoA (R00727, EC 6.2.1.4). Catalysed by succinyl-CoA synthetase alpha subunit: Scsalpha1; succinyl-CoA synthetase beta subunit: ScsbetaA.
Fumarate <=> (S)-Malate. (S)-Malate <=> Fumarate + H2O (R01082, EC 4.2.1.2). Catalysed by fumarate hydratase, class II: 141856592.
Pyruvate => Oxaloacetate. ATP + Pyruvate + HCO3- <=> ADP + Orthophosphate + Oxaloacetate (R00344, EC 6.4.1.1). Catalysed by pyruvate carboxylase: PCB (141858367).
